Pentose phosphate pathway in Serratia rubidaea NCTC10848
Subsystem of AGORA2 Serratia rubidaea NCTC10848, a genome-scale metabolic model of Serratia rubidaea NCTC10848, version 2.01. It holds 26 reactions and 42 genes.

1. gluconate 2-dehydrogenase (acceptor), EC 1.1.99.3
   Flavin adenine dinucleotide oxidized + D-gluconate → 2-Dehydro-D-gluconate + Flavin adenine dinucleotide reduced  (cytosol)
   Genes: (DQN11_RS01660 or DQN11_RS13225 or DQN11_RS16360) or (DQN11_RS01665 or DQN11_RS13230 or DQN11_RS16365) or DQN11_RS13220

2. Deoxyribokinase, EC 2.7.1.15
   ATP + 2-deoxy-D-ribose → 2-deoxy-D-ribose 5-phosphate(2-) + ADP + proton  (cytosol)
   Genes: DQN11_RS02645 or DQN11_RS23530

3. 2-Deoxy-D-ribose-5-phosphate acetaldehyde-lyase, EC 4.1.2.4
   2-deoxy-D-ribose 5-phosphate(2-) ⇌ Acetaldehyde + Glyceraldehyde 3-phosphate  (cytosol)
   Genes: DQN11_RS20150 or DQN11_RS15560

4. Transaldolase, EC 2.2.1.2
   Glyceraldehyde 3-phosphate + Sedoheptulose 7-phosphate ⇌ D-Erythrose 4-phosphate + D-Fructose 6-phosphate  (cytosol)
   Genes: DQN11_RS06410 or DQN11_RS10990 or DQN11_RS20015

5. Sedoheptulose 1,7-bisphosphate D-glyceraldehyde-3-phosphate-lyase, EC 4.1.2.13
   Sedoheptulose 1,7-bisphosphate ⇌ Dihydroxyacetone phosphate + D-Erythrose 4-phosphate  (cytosol)
   Genes: DQN11_RS04380 or DQN11_RS06100

6. Transketolase, EC 2.2.1.1
   D-Erythrose 4-phosphate + D-xylulose 5-phosphate(2-) ⇌ D-Fructose 6-phosphate + Glyceraldehyde 3-phosphate  (cytosol)
   Genes: (DQN11_RS06405 or DQN11_RS04360) or (DQN11_RS07200 or DQN11_RS03210 or DQN11_RS11310) or (DQN11_RS07195 or DQN11_RS03205 or DQN11_RS11315)

7. Transketolase, EC 2.2.1.1
   alpha-D-Ribose 5-phosphate + D-xylulose 5-phosphate(2-) ⇌ Glyceraldehyde 3-phosphate + Sedoheptulose 7-phosphate  (cytosol)
   Genes: (DQN11_RS06405 or DQN11_RS04360) or (DQN11_RS11310 or DQN11_RS03210 or DQN11_RS07200) or (DQN11_RS03205 or DQN11_RS07195 or DQN11_RS11315)

8. ATPSedoheptulose 7-phosphate 1-phosphotransferase, EC 2.7.1.11
   ATP + Sedoheptulose 7-phosphate → ADP + proton + Sedoheptulose 1,7-bisphosphate  (cytosol)
   Genes: DQN11_RS23065 or DQN11_RS11080

9. 2-Deoxy-D-Ribose 1-Phosphate 1, 5-Phosphomutase Ec:5.4.2.7
   2-Deoxy-D-ribose 1-phosphate ⇌ 2-deoxy-D-ribose 5-phosphate(2-)  (cytosol)
   Genes: DQN11_RS20140

10. beta-D-Glucose-6-phosphateNADP+ 1-oxoreductase, EC 1.1.1.49
   beta-D-glucose 6-phosphate + Nicotinamide adenine dinucleotide phosphate ⇌ 6-phospho-D-glucono-1,5-lactone + proton + Nicotinamide adenine dinucleotide phosphate - reduced  (cytosol)
   Genes: DQN11_RS10415

11. 6-Phosphogluconolactonase, EC 3.1.1.31
   6-phospho-D-glucono-1,5-lactone + Water → 6-Phospho-D-gluconate + proton  (cytosol)
   Genes: DQN11_RS17125

12. 6-phosphogluconate dehydratase, EC 4.2.1.12
   6-Phospho-D-gluconate → 2-Dehydro-3-deoxy-D-gluconate 6-phosphate + Water  (cytosol)
   Genes: DQN11_RS01465

13. 2-dehydro-3-deoxy-phosphogluconate aldolase, EC 4.1.2.14
   2-Dehydro-3-deoxy-D-gluconate 6-phosphate → Glyceraldehyde 3-phosphate + Pyruvate  (cytosol)

14. Phosphogluconate Dehydrogenase, EC 1.1.1.351, 1.1.1.44
   6-Phospho-D-gluconate + Nicotinamide adenine dinucleotide phosphate → Carbon dioxide + Nicotinamide adenine dinucleotide phosphate - reduced + D-ribulose 5-phosphate(2-)  (cytosol)
   Genes: DQN11_RS15690

15. Ribulose 5-Phosphate 3-Epimerase, EC 5.1.3.1
   D-ribulose 5-phosphate(2-) ⇌ D-xylulose 5-phosphate(2-)  (cytosol)
   Genes: DQN11_RS22260

16. Ribose-5-Phosphate Isomerase, EC 5.3.1.6
   alpha-D-Ribose 5-phosphate ⇌ D-ribulose 5-phosphate(2-)  (cytosol)
   Genes: DQN11_RS04405 or DQN11_RS06415

17. phosphogluconate dehydrogenase, NAD-dependent
   6-Phospho-D-gluconate + Nicotinamide adenine dinucleotide → Carbon dioxide + Nicotinamide adenine dinucleotide - reduced + D-ribulose 5-phosphate(2-)  (cytosol)
   Genes: DQN11_RS15690

18. glucose 6-phosphate dehydrogenase
   D-Glucose 6-phosphate + Nicotinamide adenine dinucleotide phosphate → 6-phospho-D-glucono-1,5-lactone + proton + Nicotinamide adenine dinucleotide phosphate - reduced  (cytosol)
   Genes: DQN11_RS10415

19. Glucose dehydrogenase (ubiquinone-8 as acceptor), periplasmatic
   D-glucose [periplasm] + Water [periplasm] + Ubiquinone-8 [cytosol] → D-gluconate [periplasm] + proton [periplasm] + Ubiquinol-8 [cytosol]

20. gluconokinase, EC 2.7.1.12
   ATP + D-gluconate → 6-Phospho-D-gluconate + ADP + proton  (cytosol)
   Genes: DQN11_RS01475 or DQN11_RS22475

21. Phosphopentomutase, EC 5.4.2.-, 5.4.2.2, 5.4.2.7
   alpha-D-Ribose 1-phosphate ⇌ alpha-D-Ribose 5-phosphate  (cytosol)
   Genes: DQN11_RS20140

22. Phosphoribosylpyrophosphate Synthetase, EC 2.7.6.1
   ATP + alpha-D-Ribose 5-phosphate ⇌ AMP + proton + 5-Phospho-alpha-D-ribose 1-diphosphate  (cytosol)
   Genes: DQN11_RS10140 or DQN11_RS22085

23. Ribokinase, EC 2.7.1.15
   ATP + D-ribose → ADP + proton + alpha-D-Ribose 5-phosphate  (cytosol)
   Genes: DQN11_RS23530 or DQN11_RS02645

24. D-Ribulokinase, EC 2.7.1.47
   ATP + D-ribulose → ADP + proton + D-ribulose 5-phosphate(2-)  (cytosol)
   Genes: DQN11_RS11010 or DQN11_RS01635

25. L-ribulokinase (L-ribulose), EC 2.7.1.16
   ATP + L-Ribulose → ADP + proton + L-Ribulose 5-phosphate  (cytosol)
   Genes: DQN11_RS11010

26. Xylulokinase, EC 2.7.1.17
   ATP + D-xylulose → ADP + proton + D-xylulose 5-phosphate(2-)  (cytosol)
   Genes: DQN11_RS18830 or DQN11_RS00310

Genes: DQN11_RS01660, DQN11_RS13225, DQN11_RS16360, DQN11_RS01665, DQN11_RS13230, DQN11_RS16365, DQN11_RS13220, DQN11_RS02645, DQN11_RS23530, DQN11_RS20150, DQN11_RS15560, DQN11_RS01465, DQN11_RS04380, DQN11_RS06100, DQN11_RS10415, DQN11_RS15690, DQN11_RS01475, DQN11_RS22475, DQN11_RS23065, DQN11_RS11080, DQN11_RS17125, DQN11_RS20140, DQN11_RS10140, DQN11_RS22085, DQN11_RS11010, DQN11_RS01635, DQN11_RS22260, DQN11_RS04405, DQN11_RS06415, DQN11_RS06410, DQN11_RS10990, DQN11_RS20015, DQN11_RS06405, DQN11_RS04360, DQN11_RS11310, DQN11_RS03210, DQN11_RS07200, DQN11_RS03205, DQN11_RS07195, DQN11_RS11315, DQN11_RS18830, DQN11_RS00310